Transport, periplasmatic in Vibrio sinaloensis DSM 21326 (part 2 of 2)
Subsystem of AGORA2 Vibrio sinaloensis DSM 21326, a genome-scale metabolic model of Vibrio sinaloensis DSM 21326, version 2.01. It holds 301 reactions.

- Glycyl-L-tyrosine [extracellular space] ⇌ Glycyl-L-tyrosine [periplasm]. Glycyl-L-tyrosine diffusion extracellular to periplasm, no gene assigned.
- ATP [cytosol] + Glycyl-L-tyrosine [periplasm] + H2O [cytosol] → ADP [cytosol] + Glycyl-L-tyrosine [cytosol] + H+ [cytosol] + phosphate [cytosol]. Glycyl-L-tyrosine transport via ABC system, periplasmatic, no gene assigned.
- Glycine [extracellular space] ⇌ Glycine [periplasm]. Glycine diffusion extracellular to periplasm, no gene assigned.
- Glycine [periplasm] + H+ [periplasm] → Glycine [cytosol] + H+ [cytosol]. glycine transport in via proton symport, periplasmatic, no gene assigned.
- Glycine [periplasm] + Sodium [periplasm] ⇌ Glycine [cytosol] + Sodium [cytosol]. glycine reversible transport via sodium symport, periplasmatic, no gene assigned.
- H2O [extracellular space] ⇌ H2O [periplasm]. Water diffusion extracellular to periplasm, no gene assigned.
- H2O [periplasm] ⇌ H2O [cytosol]. H2O Transport via Diffusion, periplasmatic, no gene assigned.
- Hexadecanoate (n-C16:0) [extracellular space] ⇌ Hexadecanoate (n-C16:0) [periplasm]. Hexadecanoate (n-C16:0) diffusion extracellular to periplasm, no gene assigned.
- H+ [periplasm] + Hexadecanoate (n-C16:0) [periplasm] → H+ [cytosol] + Hexadecanoate (n-C16:0) [cytosol]. Hexadecanoate transport via proton symport, periplasmatic, no gene assigned.
- ATP [cytosol] + H2O [cytosol] + Hg2+ [cytosol] → ADP [cytosol] + H+ [cytosol] + Hg2+ [periplasm] + phosphate [cytosol]. Mercury (Hg+2) ABC transporter, periplasmatic, no gene assigned.
- Hg2+ [extracellular space] ⇌ Hg2+ [periplasm]. Hg2+ diffusion extracellular to periplasm, no gene assigned.
- L-histidine [extracellular space] ⇌ L-histidine [periplasm]. L-histidine diffusion extracellular to periplasm, no gene assigned.
- ATP [cytosol] + H2O [cytosol] + L-histidine [periplasm] → ADP [cytosol] + H+ [cytosol] + L-histidine [cytosol] + phosphate [cytosol]. L-histidine transport via ABC system, periplasmatic (EC 3.6.3.21), no gene assigned.
- H+ [periplasm] + L-histidine [periplasm] ⇌ H+ [cytosol] + L-histidine [cytosol]. L-histidine reversible transport via proton symport, periplasmatic, no gene assigned.
- Hypoxanthine [extracellular space] ⇌ Hypoxanthine [periplasm]. Hypoxanthine diffusion extracellular to periplasm, no gene assigned.
- Hypoxanthine [periplasm] → Hypoxanthine [cytosol]. Hypoxanthine transport irreversible, periplasmatic, no gene assigned.
- H+ [extracellular space] ⇌ H+ [periplasm]. proton diffusion extracellular to periplasm, no gene assigned.
- L-isoleucine [extracellular space] ⇌ L-isoleucine [periplasm]. L-isoleucine diffusion extracellular to periplasm, no gene assigned.
- H+ [periplasm] + L-isoleucine [periplasm] ⇌ H+ [cytosol] + L-isoleucine [cytosol]. L-isoleucine reversible transport via proton symport, periplasmatic, no gene assigned.
- Indole [extracellular space] ⇌ Indole [periplasm]. Indole diffusion extracellular to periplasm, no gene assigned.
- H+ [periplasm] + Indole [periplasm] ⇌ H+ [cytosol] + Indole [cytosol]. Indole transport via proton symport, reversible, periplasmatic, no gene assigned.
- Inosine [extracellular space] ⇌ Inosine [periplasm]. Inosine diffusion extracellular to periplasm, no gene assigned.
- H+ [periplasm] + Inosine [periplasm] ⇌ H+ [cytosol] + Inosine [cytosol]. Inosine Transport in via Proton Symport, Reversible, periplasmatic, no gene assigned.
- potassium [extracellular space] ⇌ potassium [periplasm]. potassium diffusion extracellular to periplasm, no gene assigned.
- potassium [periplasm] ⇌ potassium [cytosol]. potassium transport via uniport reversible (facilitated diffusion), periplasmatic, no gene assigned.
- H+ [periplasm] + potassium [cytosol] → H+ [cytosol] + potassium [periplasm]. potassium proton antiporter irreversible, periplasmatic, no gene assigned.
- Lactulose [extracellular space] ⇌ Lactulose [periplasm]. Lactulose diffusion extracellular to periplasm, no gene assigned.
- D-lactate [extracellular space] ⇌ D-lactate [periplasm]. D-lactate diffusion extracellular to periplasm, no gene assigned.
- H+ [periplasm] + D-lactate [periplasm] ⇌ H+ [cytosol] + D-lactate [cytosol]. D-Lactate Transport via Proton Symport, periplasmatic, no gene assigned.
- L-lactate [extracellular space] ⇌ L-lactate [periplasm]. L-lactate diffusion extracellular to periplasm, no gene assigned.
- H+ [periplasm] + L-lactate [periplasm] ⇌ H+ [cytosol] + L-lactate [cytosol]. L-Lactate Reversible Transport via Proton Symport, periplasmatic, no gene assigned.
- L-leucine [extracellular space] ⇌ L-leucine [periplasm]. L-leucine diffusion extracellular to periplasm, no gene assigned.
- H+ [periplasm] + L-leucine [periplasm] ⇌ H+ [cytosol] + L-leucine [cytosol]. L-leucine reversible transport via proton symport, periplasmatic, no gene assigned.
- L-lysine [extracellular space] ⇌ L-lysine [periplasm]. L-lysine diffusion extracellular to periplasm, no gene assigned.
- ATP [cytosol] + H2O [cytosol] + L-lysine [periplasm] → ADP [cytosol] + H+ [cytosol] + L-lysine [cytosol] + phosphate [cytosol]. L-lysine transport via ABC system, periplasmatic (EC 3.6.3.21), no gene assigned.
- H+ [periplasm] + L-lysine [cytosol] ⇌ H+ [cytosol] + L-lysine [periplasm]. L-lysine transport out via proton antiport reversible, periplasmatic, no gene assigned.
- Maltohexaose [extracellular space] ⇌ Maltohexaose [periplasm]. Maltohexaose diffusion extracellular to periplasm, no gene assigned.
- ATP [cytosol] + H2O [cytosol] + Maltohexaose [periplasm] → ADP [cytosol] + H+ [cytosol] + Maltohexaose [cytosol] + phosphate [cytosol]. maltohexaose transport via ABC system, periplasmatic, no gene assigned.
- maltotriose [extracellular space] ⇌ maltotriose [periplasm]. maltotriose diffusion extracellular to periplasm, no gene assigned.
- ATP [cytosol] + H2O [cytosol] + maltotriose [periplasm] → ADP [cytosol] + H+ [cytosol] + maltotriose [cytosol] + phosphate [cytosol]. Maltotriose transport via ABC system, periplasmatic (EC 3.6.3), no gene assigned.
- Maltose [extracellular space] ⇌ Maltose [periplasm]. Maltose diffusion extracellular to periplasm, no gene assigned.
- ATP [cytosol] + H2O [cytosol] + Maltose [periplasm] → ADP [cytosol] + H+ [cytosol] + Maltose [cytosol] + phosphate [cytosol]. maltose transport via ABC system, periplasmatic (EC 3.6.3.19), no gene assigned.
- Maltose [periplasm] + Phosphoenolpyruvate [cytosol] → Maltose 6-phosphate [cytosol] + Pyruvate [cytosol]. maltose transport via PEP:Pyr PTS, periplasmatic, no gene assigned.
- L-malate [extracellular space] ⇌ L-malate [periplasm]. (S)-malate(2-) diffusion extracellular to periplasm, no gene assigned.
- H+ [periplasm] + L-malate [periplasm] ⇌ H+ [cytosol] + L-malate [cytosol]. L-malate reversible transport via proton symport, periplasmatic, no gene assigned.
- mannotriose (beta-1,4) [extracellular space] ⇌ mannotriose (beta-1,4) [periplasm]. mannotriose (beta-1,4) diffusion extracellular to periplasm, no gene assigned.
- ATP [cytosol] + H2O [cytosol] + mannotriose (beta-1,4) [periplasm] → ADP [cytosol] + H+ [cytosol] + mannotriose (beta-1,4) [cytosol] + phosphate [cytosol]. mannotriose transport via ABC transporter, periplasmatic, no gene assigned.
- D-Mannose [extracellular space] ⇌ D-Mannose [periplasm]. D-Mannose diffusion extracellular to periplasm, no gene assigned.
- ATP [cytosol] + H2O [cytosol] + D-Mannose [periplasm] → ADP [cytosol] + H+ [cytosol] + D-Mannose [cytosol] + phosphate [cytosol]. mannose transport via ABC transporter, periplasmatic, no gene assigned.
- D-Mannose [periplasm] + Phosphoenolpyruvate [cytosol] → D-Mannose 6-phosphate [cytosol] + Pyruvate [cytosol]. D-mannose transport via PEP:Pyr PTS, periplasmatic, no gene assigned.
- Melibiose [extracellular space] ⇌ Melibiose [periplasm]. Melibiose diffusion extracellular to periplasm, no gene assigned.
- H+ [periplasm] + Melibiose [periplasm] ⇌ H+ [cytosol] + Melibiose [cytosol]. Melibiose transport in via symport, reversible, periplasmatic, no gene assigned.
- L-methionyl-L-alanine [extracellular space] ⇌ L-methionyl-L-alanine [periplasm]. L-methionyl-L-alanine diffusion extracellular to periplasm, no gene assigned.
- ATP [cytosol] + H2O [cytosol] + L-methionyl-L-alanine [periplasm] → ADP [cytosol] + H+ [cytosol] + L-methionyl-L-alanine [cytosol] + phosphate [cytosol]. L-methionyl-L-alanine transport via ABC system, periplasmatic, no gene assigned.
- L-methionine-R-sulfoxide [extracellular space] ⇌ L-methionine-R-sulfoxide [periplasm]. L-methionine-R-sulfoxide diffusion extracellular to periplasm, no gene assigned.
- ATP [cytosol] + H2O [cytosol] + L-methionine-R-sulfoxide [periplasm] → ADP [cytosol] + H+ [cytosol] + L-methionine-R-sulfoxide [cytosol] + phosphate [cytosol]. L-methionine R-oxide transport via ABC system, periplasmatic, no gene assigned.
- L-Methionine Sulfoxide [extracellular space] ⇌ L-Methionine Sulfoxide [periplasm]. L-Methionine Sulfoxide diffusion extracellular to periplasm, no gene assigned.
- ATP [cytosol] + H2O [cytosol] + L-Methionine Sulfoxide [periplasm] → ADP [cytosol] + H+ [cytosol] + L-Methionine Sulfoxide [cytosol] + phosphate [cytosol]. L-methionine S-oxide transport via ABC system, periplasmatic, no gene assigned.
- D-Methionine [extracellular space] ⇌ D-Methionine [periplasm]. D-Methionine diffusion extracellular to periplasm, no gene assigned.
- ATP [cytosol] + H2O [cytosol] + D-Methionine [periplasm] → ADP [cytosol] + H+ [cytosol] + D-Methionine [cytosol] + phosphate [cytosol]. D-methionine transport via ABC system, periplasmatic, no gene assigned.
- L-methionine [extracellular space] ⇌ L-methionine [periplasm]. L-methionine diffusion extracellular to periplasm, no gene assigned.
- ATP [cytosol] + H2O [cytosol] + L-methionine [periplasm] → ADP [cytosol] + H+ [cytosol] + L-methionine [cytosol] + phosphate [cytosol]. L-methionine transport via ABC system, periplasmatic, no gene assigned.
- magnesium [extracellular space] ⇌ magnesium [periplasm]. magnesium diffusion extracellular to periplasm, no gene assigned.
- ATP [cytosol] + H2O [cytosol] + magnesium [periplasm] → ADP [cytosol] + H+ [cytosol] + magnesium [cytosol] + phosphate [cytosol]. magnesium transport via ABC system, periplasmatic, no gene assigned.
- Mn2+ [extracellular space] ⇌ Mn2+ [periplasm]. Mn2+ diffusion extracellular to periplasm, no gene assigned.
- ATP [cytosol] + H2O [cytosol] + Mn2+ [periplasm] → ADP [cytosol] + H+ [cytosol] + Mn2+ [cytosol] + phosphate [cytosol]. manganese transport via ABC system, periplasmatic, no gene assigned.
- D-Mannitol [extracellular space] ⇌ D-Mannitol [periplasm]. D-Mannitol diffusion extracellular to periplasm, no gene assigned.
- D-Mannitol [periplasm] + Phosphoenolpyruvate [cytosol] → D-Mannitol 1-phosphate [cytosol] + Pyruvate [cytosol]. mannitol transport via PEP:Pyr PTS, periplasmatic, no gene assigned.
- Sodium [extracellular space] ⇌ Sodium [periplasm]. Sodium diffusion extracellular to periplasm, no gene assigned.
- H+ [periplasm] + Sodium [cytosol] ⇌ H+ [cytosol] + Sodium [periplasm]. Sodium Proton Antiporter (H:Na Is 1:1), periplasmatic, no gene assigned.
- Ammonium [periplasm] ⇌ Ammonium [cytosol]. Transport of Ammonium ion, periplasmatic, no gene assigned.
- Ammonium [extracellular space] ⇌ Ammonium [periplasm]. Ammonium diffusion extracellular to periplasm, no gene assigned.
- NMN [extracellular space] ⇌ NMN [periplasm]. NMN diffusion extracellular to periplasm, no gene assigned.
- NMN [periplasm] → NMN [cytosol]. NMN permease, periplasmatic, no gene assigned.
- Nitrate [extracellular space] ⇌ Nitrate [periplasm]. Nitrate diffusion extracellular to periplasm, no gene assigned.
- ATP [cytosol] + H2O [cytosol] + Nitrate [periplasm] → ADP [cytosol] + H+ [cytosol] + Nitrate [cytosol] + phosphate [cytosol]. nitrate transport via ABC system, periplasmatic (EC 3.6.3.26), no gene assigned.
- O2 [periplasm] → O2 [cytosol]. O2 transport in via diffusion, periplasmatic, no gene assigned.
- O2 [extracellular space] ⇌ O2 [periplasm]. O2 diffusion extracellular to periplasm, no gene assigned.
- octadecanoate (n-C18:0) [extracellular space] ⇌ octadecanoate (n-C18:0) [periplasm]. octadecanoate (n-C18:0) diffusion extracellular to periplasm, no gene assigned.
- H+ [periplasm] + octadecanoate (n-C18:0) [periplasm] → H+ [cytosol] + octadecanoate (n-C18:0) [cytosol]. Octadecanoate transport via proton symport, periplasmatic, no gene assigned.
- oxalate(2-) [cytosol] → oxalate(2-) [periplasm]. Oxalate secretion by diffusion, periplasmatic, no gene assigned.
- oxalate(2-) [extracellular space] ⇌ oxalate(2-) [periplasm]. oxalate(2-) diffusion extracellular to periplasm, no gene assigned.
- Lead [extracellular space] ⇌ Lead [periplasm]. Lead diffusion extracellular to periplasm, no gene assigned.
- ATP [cytosol] + H2O [cytosol] + Lead [cytosol] → ADP [cytosol] + H+ [cytosol] + Lead [periplasm] + phosphate [cytosol]. Lead (Pb+2) ABC transporter, periplasmatic, no gene assigned.
- Protoheme [extracellular space] ⇌ Protoheme [periplasm]. Protoheme diffusion extracellular to periplasm, no gene assigned.
- ATP [cytosol] + H2O [cytosol] + Protoheme [periplasm] → ADP [cytosol] + H+ [cytosol] + Protoheme [cytosol] + phosphate [cytosol]. Heme transport via ABC system, periplasmatic, no gene assigned.
- L-phenylalanine [extracellular space] ⇌ L-phenylalanine [periplasm]. L-phenylalanine diffusion extracellular to periplasm, no gene assigned.
- H+ [periplasm] + L-phenylalanine [periplasm] ⇌ H+ [cytosol] + L-phenylalanine [cytosol]. L-phenylalanine reversible transport via proton symport, periplasmatic, no gene assigned.
- ATP [cytosol] + H2O [cytosol] + phosphate [periplasm] → ADP [cytosol] + H+ [cytosol] + 2 phosphate [cytosol]. phosphate transport via ABC system, periplasmatic, no gene assigned.
- H+ [periplasm] + phosphate [periplasm] → H+ [cytosol] + phosphate [cytosol]. PIt6b irreversible, periplasmatic, no gene assigned.
- 3 Sodium [periplasm] + phosphate [periplasm] → 3 Sodium [cytosol] + phosphate [cytosol]. PIt7ir, periplasmatic, no gene assigned.
- phosphate [extracellular space] ⇌ phosphate [periplasm]. hydrogenphosphate diffusion extracellular to periplasm, no gene assigned.
- (R)-Pantothenate [extracellular space] ⇌ (R)-Pantothenate [periplasm]. (R)-Pantothenate diffusion extracellular to periplasm, no gene assigned.
- ATP [cytosol] + H2O [cytosol] + (R)-Pantothenate [periplasm] → ADP [cytosol] + H+ [cytosol] + phosphate [cytosol] + (R)-Pantothenate [cytosol]. Pantothenate transport via ECF transporter, periplasmatic, no gene assigned.
- H+ [cytosol] + Propionate [cytosol] ⇌ H+ [periplasm] + Propionate [periplasm]. Propionate transport via proton symport reversible, periplasmatic, no gene assigned.
- Propionate [extracellular space] ⇌ Propionate [periplasm]. propionate diffusion extracellular to periplasm, no gene assigned.
- H+ [cytosol] + Diphosphate [cytosol] → H+ [periplasm] + Diphosphate [periplasm]. Diphosphate export via proton symport, periplasmatic, no gene assigned.
- Diphosphate [extracellular space] ⇌ Diphosphate [periplasm]. Diphosphate diffusion extracellular to periplasm, no gene assigned.
- Phenylpropanoate [extracellular space] ⇌ Phenylpropanoate [periplasm]. Phenylpropanoate diffusion extracellular to periplasm, no gene assigned.
- H+ [periplasm] + Phenylpropanoate [periplasm] ⇌ H+ [cytosol] + Phenylpropanoate [cytosol]. 3-phenylpropionate transport via proton symport, reversible, periplasmatic, no gene assigned.
- L-proline [extracellular space] ⇌ L-proline [periplasm]. L-proline diffusion extracellular to periplasm, no gene assigned.
- ATP [cytosol] + H2O [cytosol] + L-proline [periplasm] → ADP [cytosol] + H+ [cytosol] + phosphate [cytosol] + L-proline [cytosol]. L-proline transport via ABC system, periplasmatic, no gene assigned.
- Sodium [periplasm] + L-proline [periplasm] ⇌ Sodium [cytosol] + L-proline [cytosol]. proline transporter, periplasmatic, no gene assigned.
- Putrescine [extracellular space] ⇌ Putrescine [periplasm]. Putrescine diffusion extracellular to periplasm, no gene assigned.
- ATP [cytosol] + H2O [cytosol] + Putrescine [periplasm] → ADP [cytosol] + H+ [cytosol] + phosphate [cytosol] + Putrescine [cytosol]. Putrescine-ABC transport, periplasmatic (EC 3.6.3.31), no gene assigned.
- Pyruvate [extracellular space] ⇌ Pyruvate [periplasm]. pyruvate diffusion extracellular to periplasm, no gene assigned.
- R406 [extracellular space] ⇌ R406 [periplasm]. R406 diffusion extracellular to periplasm, no gene assigned.
- R788 (Fostamatinib) [extracellular space] ⇌ R788 (Fostamatinib) [periplasm]. R788 (Fostamatinib) diffusion extracellular to periplasm, no gene assigned.
- D-ribose [extracellular space] ⇌ D-ribose [periplasm]. D-ribose diffusion extracellular to periplasm, no gene assigned.
- ATP [cytosol] + H2O [cytosol] + D-ribose [periplasm] → ADP [cytosol] + H+ [cytosol] + phosphate [cytosol] + D-ribose [cytosol]. D-ribose transport via ABC system, periplasmatic (EC 3.6.3.17), no gene assigned.
- ATP [cytosol] + H2O [cytosol] + D-ribose [cytosol] → ADP [cytosol] + H+ [cytosol] + phosphate [cytosol] + D-ribose [periplasm]. D-ribose transport out via ABC system, periplasmatic, no gene assigned.
- Salicin [extracellular space] ⇌ Salicin [periplasm]. Salicin diffusion extracellular to periplasm, no gene assigned.
- Phosphoenolpyruvate [cytosol] + Salicin [periplasm] → Pyruvate [cytosol] + Salicin 6-phosphate [cytosol]. salicin transport via PEP:Pyr PTS, periplasmatic, no gene assigned.
- D-glucitol [extracellular space] ⇌ D-glucitol [periplasm]. D-glucitol diffusion extracellular to periplasm, no gene assigned.
- Phosphoenolpyruvate [cytosol] + D-glucitol [periplasm] → Pyruvate [cytosol] + D-Sorbitol 6-phosphate [cytosol]. D sorbitol transport via PEPPyr PTS, periplasmatic, no gene assigned.
- L-serine [extracellular space] ⇌ L-serine [periplasm]. L-serine diffusion extracellular to periplasm, no gene assigned.
- H+ [periplasm] + L-serine [periplasm] ⇌ H+ [cytosol] + L-serine [cytosol]. L-serine reversible transport via proton symport, periplasmatic, no gene assigned.
- Siroheme [extracellular space] ⇌ Siroheme [periplasm]. Siroheme diffusion extracellular to periplasm, no gene assigned.
- ATP [cytosol] + H2O [cytosol] + Siroheme [periplasm] → ADP [cytosol] + H+ [cytosol] + phosphate [cytosol] + Siroheme [cytosol]. Siroheme transport via ABC system, periplasmatic, no gene assigned.
- sulfate [extracellular space] ⇌ sulfate [periplasm]. sulfate diffusion extracellular to periplasm, no gene assigned.
- H+ [periplasm] + sulfate [periplasm] ⇌ H+ [cytosol] + sulfate [cytosol]. sulfate transport in via proton symport, periplasmatic, no gene assigned.
- ATP [cytosol] + H2O [cytosol] + sulfate [periplasm] → ADP [cytosol] + H+ [cytosol] + phosphate [cytosol] + sulfate [cytosol]. sulfate transport via ABC system, periplasmatic (EC 3.6.3.25), no gene assigned.
- Spermidine [extracellular space] ⇌ Spermidine [periplasm]. Spermidine diffusion extracellular to periplasm, no gene assigned.
- ATP [cytosol] + H2O [cytosol] + Spermidine [periplasm] → ADP [cytosol] + H+ [cytosol] + phosphate [cytosol] + Spermidine [cytosol]. spermidine transport via ABC system, periplasmatic (EC 3.6.3.31), no gene assigned.
- Succinate [extracellular space] ⇌ Succinate [periplasm]. Succinate diffusion extracellular to periplasm, no gene assigned.
- 3 H+ [periplasm] + Succinate [periplasm] → 3 H+ [cytosol] + Succinate [cytosol]. Succintate transport via proton symport (3 H), periplasmatic, no gene assigned.
- H+ [periplasm] + Succinate [periplasm] ⇌ H+ [cytosol] + Succinate [cytosol]. succinate transport via proton symport, periplasmatic, no gene assigned.
- Sucrose [extracellular space] ⇌ Sucrose [periplasm]. Sucrose diffusion extracellular to periplasm, no gene assigned.
- Phosphoenolpyruvate [cytosol] + Sucrose [periplasm] → Pyruvate [cytosol] + Sucrose 6-phosphate [cytosol]. sucrose transport via PEP:Pyr PTS, periplasmatic, no gene assigned.
- Taurine [extracellular space] ⇌ Taurine [periplasm]. Taurine diffusion extracellular to periplasm, no gene assigned.
- ATP [cytosol] + H2O [cytosol] + Taurine [periplasm] → ADP [cytosol] + H+ [cytosol] + phosphate [cytosol] + Taurine [cytosol]. taurine transport via ABC system, periplasmatic (EC 3.6.3.36), no gene assigned.
- Thiamin [extracellular space] ⇌ Thiamin [periplasm]. Thiamin diffusion extracellular to periplasm, no gene assigned.
- ATP [cytosol] + H2O [cytosol] + Thiamin [periplasm] → ADP [cytosol] + H+ [cytosol] + phosphate [cytosol] + Thiamin [cytosol]. thiamine transport via ABC system, periplasmatic, no gene assigned.
- L-threonine [extracellular space] ⇌ L-threonine [periplasm]. L-threonine diffusion extracellular to periplasm, no gene assigned.
- H+ [periplasm] + L-threonine [periplasm] ⇌ H+ [cytosol] + L-threonine [cytosol]. L-threonine reversible transport via proton symport, periplasmatic, no gene assigned.
- Thymidine [extracellular space] ⇌ Thymidine [periplasm]. Thymidine diffusion extracellular to periplasm, no gene assigned.
- H+ [periplasm] + Thymidine [periplasm] ⇌ H+ [cytosol] + Thymidine [cytosol]. Thymidine Transport in via Proton Symport Reversible, periplasmatic, no gene assigned.
- Trimethylamine N-oxide [extracellular space] ⇌ Trimethylamine N-oxide [periplasm]. Trimethylamine N-oxide diffusion extracellular to periplasm, no gene assigned.
- trimethylamine [extracellular space] ⇌ trimethylamine [periplasm]. trimethylamine diffusion extracellular to periplasm, no gene assigned.
- Trehalose [extracellular space] ⇌ Trehalose [periplasm]. Trehalose diffusion extracellular to periplasm, no gene assigned.
- Phosphoenolpyruvate [cytosol] + Trehalose [periplasm] → Pyruvate [cytosol] + alpha,alpha-Trehalose 6-phosphate [cytosol]. trehalose transport via PEP:Pyr PTS, periplasmatic (EC 2.7.1.69), no gene assigned.
- tetradecanoate (n-C14:0) [extracellular space] ⇌ tetradecanoate (n-C14:0) [periplasm]. tetradecanoate (n-C14:0) diffusion extracellular to periplasm, no gene assigned.
- H+ [periplasm] + tetradecanoate (n-C14:0) [periplasm] → H+ [cytosol] + tetradecanoate (n-C14:0) [cytosol]. Tetradecanoate transport via proton symport, periplasmatic, no gene assigned.
- L-tyrosine [extracellular space] ⇌ L-tyrosine [periplasm]. L-tyrosine diffusion extracellular to periplasm, no gene assigned.
- H+ [periplasm] + L-tyrosine [periplasm] ⇌ H+ [cytosol] + L-tyrosine [cytosol]. L-tyrosine reversible transport via proton symport, periplasmatic, no gene assigned.
- uracil [extracellular space] ⇌ uracil [periplasm]. uracil diffusion extracellular to periplasm, no gene assigned.
- H+ [periplasm] + uracil [periplasm] → H+ [cytosol] + uracil [cytosol]. uracil transport in via proton symport, periplasmatic, no gene assigned.
- Uridine [extracellular space] ⇌ Uridine [periplasm]. Uridine diffusion extracellular to periplasm, no gene assigned.
- H+ [periplasm] + Uridine [periplasm] ⇌ H+ [cytosol] + Uridine [cytosol]. Uridine Transport in via Proton Symport Reversible, periplasmatic, no gene assigned.
- L-valine [extracellular space] ⇌ L-valine [periplasm]. L-valine diffusion extracellular to periplasm, no gene assigned.
- H+ [periplasm] + L-valine [periplasm] ⇌ H+ [cytosol] + L-valine [cytosol]. L-valine reversible transport via proton symport, periplasmatic, no gene assigned.
- Xanthine [extracellular space] ⇌ Xanthine [periplasm]. Xanthine diffusion extracellular to periplasm, no gene assigned.
- H+ [periplasm] + Xanthine [periplasm] → H+ [cytosol] + Xanthine [cytosol]. xanthine transport in via proton symport, periplasmatic, no gene assigned.
- Zinc [extracellular space] ⇌ Zinc [periplasm]. Zinc diffusion extracellular to periplasm, no gene assigned.
- ATP [cytosol] + H2O [cytosol] + Zinc [periplasm] → ADP [cytosol] + H+ [cytosol] + phosphate [cytosol] + Zinc [cytosol]. zinc transport via ABC system, periplasmatic (EC 3.6.3.5), no gene assigned.